Pathway: Sulfur relay system - Pectobacterium quasiaquaticum
KEGG pathway pqu04122
Organism: Pectobacterium quasiaquaticum (Prokaryotes > Bacteria > Enterobacteria > Pectobacterium)
Genes are placed on KEGG's reference pathway by orthology. The organism may not use every step.
Class: Genetic Information Processing > Folding, sorting and degradation

Ubiquitin and ubiquitin-like proteins (Ubls) are signalling messengers that control many cellular functions, such as cell proliferation, apoptosis, and DNA repair. It is suggested that Ub-protein modification evolved from prokaryotic sulfurtransfer systems. Molybdenum cofactor (Moco) and thiamin are sulfur-containing cofactors whose biosynthesis includes a key sulfur transfer step that uses unique sulfur carrier proteins, MoaD and ThiS. Ubiquitin, MoaD, and ThiS are all structurally related proteins whose C-termini are activated through adenylation by homologous E1-like enzymes. s2T biosynthesis may share similar chemistry with Moco and thiamin synthesis. In Saccharomyces cerevisiae, Urm1 and Uba4 function as part of a ubl protein conjugation system, though they have sequence homology to bacterial sulfur-transfer enzymes and the ability to function in sulfur transfer.

Interactions and regulation (reference wiring, genes placed by orthology)
dndA/IG609_005555 [iscS] activates sseA.
dndA/IG609_005555 [iscS] activates tusA.
tusA activates tusD.
tusD activates tusC and tusE.
tusE activates mnmA by binding.
moaD binds moeB/IG609_019190 [moeB]/IG609_019195 [moeB].
moaD activates moaE.
dndA/IG609_005555 [iscS] activates moeB/IG609_019190 [moeB]/IG609_019195 [moeB].
tusB activates tusC.
dndA/IG609_005555 [iscS] activates thiI.
thiI binds IG609_001085 [thiF].
thiS activates IG609_001085 [thiF].

Genes
IG609_005555: IscS subfamily cysteine desulfurase [K04487; EC 2.8.1.7]
dndA (IG609_007215): cysteine desulfurase DndA [K04487; EC 2.8.1.7]
sseA (IG609_005605): 3-mercaptopyruvate sulfurtransferase [K01011; EC 2.8.1.1, 2.8.1.2]
tusA (IG609_000350): sulfurtransferase TusA [K04085; EC 2.8.1.-]
tusB (IG609_018110): sulfurtransferase complex subunit TusB [K07237]
tusC (IG609_018115): sulfurtransferase complex subunit TusC [K07236]
tusD (IG609_018120): sulfurtransferase complex subunit TusD [K07235; EC 2.8.1.-]
tusE (IG609_007760): sulfurtransferase TusE [K11179; EC 2.8.1.-]
mnmA (IG609_009235): tRNA 2-thiouridine(34) synthase MnmA [K00566; EC 2.8.1.13]
moaE (IG609_012720): molybdopterin synthase catalytic subunit MoaE [K03635; EC 2.8.1.12]
moaA (IG609_012740): GTP 3',8-cyclase MoaA [K03639; EC 4.1.99.22]
moaD (IG609_012725): molybdopterin synthase sulfur carrier subunit [K03636]
IG609_019190: ThiF family adenylyltransferase [K21029; EC 2.7.7.80]
IG609_019195: ThiF family adenylyltransferase [K21029; EC 2.7.7.80]
moeB (IG609_012835): molybdopterin-synthase adenylyltransferase MoeB [K21029; EC 2.7.7.80]
moaC (IG609_012730): cyclic pyranopterin monophosphate synthase MoaC [K03637; EC 4.6.1.17]
mog (IG609_017265): molybdopterin adenylyltransferase [K03831; EC 2.7.7.75]
moaB (IG609_012735): molybdenum cofactor biosynthesis protein B [K03638; EC 2.7.7.75]
thiI (IG609_014925): tRNA 4-thiouridine(8) synthase ThiI [K03151; EC 2.8.1.4]
thiS (IG609_001080): sulfur carrier protein ThiS [K03154]
IG609_001085: HesA/MoeB/ThiF family protein [K03148; EC 2.7.7.73]
